# Carbon fixation in photosynthetic organisms - Aeromonas rivipollensis
KEGG pathway arv00710
Organism: Aeromonas rivipollensis (Prokaryotes > Bacteria > other Gammaproteobacteria > Aeromonas)
Genes are placed on KEGG's reference pathway by orthology. The organism may not use every step.
Class: Metabolism > Energy metabolism

## Reductive pentose phosphate cycle (Calvin cycle) (module M00165, partly present)
1) CO2 + D-Ribulose 1,5-bisphosphate => 3-Phospho-D-glycerate. Reaction R00024. No gene is listed for this step.
2) 3-Phospho-D-glycerate => 3-Phospho-D-glyceroyl phosphate. ATP + 3-Phospho-D-glycerate <=> ADP + 3-Phospho-D-glyceroyl phosphate (R01512, EC 2.7.2.3). Catalysed by phosphoglycerate kinase: pgk (C7N77_07340).
3) 3-Phospho-D-glyceroyl phosphate => D-Glyceraldehyde 3-phosphate. D-Glyceraldehyde 3-phosphate + Orthophosphate + NAD+ <=> 3-Phospho-D-glyceroyl phosphate + NADH + H+ (R01061, EC 1.2.1.12). Catalysed by glyceraldehyde 3-phosphate dehydrogenase (phosphorylating): C7N77_20115, gap (C7N77_00480).
4) D-Glyceraldehyde 3-phosphate <=> Glycerone phosphate (R01015, EC 5.3.1.1). Catalysed by triosephosphate isomerase (TIM): C7N77_19825, C7N77_13645.
5) D-Glyceraldehyde 3-phosphate + Glycerone phosphate => D-Fructose 1,6-bisphosphate. D-Fructose 1,6-bisphosphate <=> Glycerone phosphate + D-Glyceraldehyde 3-phosphate (R01068, EC 4.1.2.13). Catalysed by fructose-bisphosphate aldolase, class II: C7N77_07345.
6) D-Fructose 1,6-bisphosphate => D-Fructose 6-phosphate. D-Fructose 1,6-bisphosphate + H2O <=> D-Fructose 6-phosphate + Orthophosphate (R00762, EC 3.1.3.11). Catalysed by fructose-1,6-bisphosphatase II: glpX (C7N77_02310); fructose-1,6-bisphosphatase I: C7N77_15325.
7) D-Fructose 6-phosphate + D-Glyceraldehyde 3-phosphate <=> D-Erythrose 4-phosphate + D-Xylulose 5-phosphate (R01067, EC 2.2.1.1). Catalysed by transketolase: tkt (C7N77_19015).
8) D-Erythrose 4-phosphate + Glycerone phosphate => Sedoheptulose 1,7-bisphosphate. Sedoheptulose 1,7-bisphosphate <=> Glycerone phosphate + D-Erythrose 4-phosphate (R01829, EC 4.1.2.13). Catalysed by fructose-bisphosphate aldolase, class II: C7N77_07345.
9) From the product of step 7: D-Erythrose 4-phosphate + D-Fructose 6-phosphate => Sedoheptulose 7-phosphate + D-Glyceraldehyde 3-phosphate. Sedoheptulose 7-phosphate + D-Glyceraldehyde 3-phosphate <=> D-Erythrose 4-phosphate + D-Fructose 6-phosphate (R08575, EC 2.2.1.2). Catalysed by transaldolase: tal (C7N77_19075).
10) From the product of step 8: Sedoheptulose 1,7-bisphosphate => Sedoheptulose 7-phosphate. Reaction R01845. No gene is listed for this step.
11) Sedoheptulose 7-phosphate + D-Glyceraldehyde 3-phosphate <=> D-Ribose 5-phosphate + D-Xylulose 5-phosphate (R01641, EC 2.2.1.1). Catalysed by transketolase: tkt.
12) D-Ribose 5-phosphate <=> D-Ribulose 5-phosphate (R01056, EC 5.3.1.6). Catalysed by ribose 5-phosphate isomerase A: C7N77_11885.
13) From the product of step 11: D-Xylulose 5-phosphate => D-Ribulose 5-phosphate. D-Ribulose 5-phosphate <=> D-Xylulose 5-phosphate (R01529, EC 5.1.3.1). Catalysed by ribulose-phosphate 3-epimerase: C7N77_19300.
14) D-Ribulose 5-phosphate => D-Ribulose 1,5-bisphosphate. ATP + D-Ribulose 5-phosphate <=> ADP + D-Ribulose 1,5-bisphosphate (R01523, EC 2.7.1.19). Catalysed by phosphoribulokinase: C7N77_08430.

## Further reactions
  Oxaloacetate => (S)-Malate. (S)-Malate + NAD+ <=> Oxaloacetate + NADH + H+ (R00342, EC 1.1.1.37). Catalysed by malate dehydrogenase: C7N77_01225.
  Oxaloacetate => Phosphoenolpyruvate. ATP + Oxaloacetate <=> ADP + Phosphoenolpyruvate + CO2 (R00341, EC 4.1.1.49). Catalysed by phosphoenolpyruvate carboxykinase (ATP): pckA (C7N77_06935).
  (S)-Malate <=> Pyruvate + CO2. (S)-Malate + NADP+ <=> Pyruvate + CO2 + NADPH + H+ (R00216, EC 1.1.1.40). Catalysed by malate dehydrogenase (oxaloacetate-decarboxylating)(NADP+): C7N77_04970.
